Pathway: Chlorocyclohexane and chlorobenzene degradation - Sinorhizobium alkalisoli
KEGG pathway eak00361
Organism: Sinorhizobium alkalisoli (Prokaryotes > Bacteria > Alphaproteobacteria > Sinorhizobium)
Projected from a reference pathway through KEGG orthologs, so not all of it need apply to this organism.
Class: Metabolism > Xenobiotics biodegradation and metabolism

Reactions:
  2-Chloromaleylacetate => 2-Maleylacetate. 2-Chloromaleylacetate + NADH <=> 2-Maleylacetate + NAD+ + Cl- (R05355, EC 1.3.1.32). Catalysed by maleylacetate reductase: EKH55_4635.
  Benzene-1,2,4-triol => 2-Maleylacetate. Benzene-1,2,4-triol + Oxygen <=> 2-Maleylacetate (R03891, EC 1.13.11.37). Catalysed by hydroxyquinol 1,2-dioxygenase: EKH55_4634, EKH55_4642.
  2,5-Dichloro-carboxymethylenebut-2-en-4-olide => 2,5-Dichloro-4-oxohex-2-enedioate. 2,5-Dichloro-carboxymethylenebut-2-en-4-olide + H2O <=> 2,5-Dichloro-4-oxohex-2-enedioate (R06835, EC 3.1.1.45). Catalysed by carboxymethylenebutenolidase: EKH55_0379.
  2,5-Dichloro-4-oxohex-2-enedioate => 2-Chloro-3-oxoadipate. 2,5-Dichloro-4-oxohex-2-enedioate + 2 NADH + 2 H+ <=> 2-Chloro-3-oxoadipate + Hydrochloric acid + 2 NAD+ (R06848, EC 1.3.1.32). Catalysed by maleylacetate reductase: EKH55_4635.
  Chloroacetic acid => Glycolate. Chloroacetic acid + H2O <=> Glycolate + Hydrochloric acid (R05287, EC 3.8.1.2). Catalysed by 2-haloacid dehalogenase: EKH55_0596, EKH55_4219, EKH55_4220, EKH55_5015.
  cis-2-Chloro-4-carboxymethylenebut-2-en-1,4-olide => 2-Chloromaleylacetate. cis-2-Chloro-4-carboxymethylenebut-2-en-1,4-olide + H2O <=> 2-Chloromaleylacetate (R05511, EC 3.1.1.45). Catalysed by carboxymethylenebutenolidase: EKH55_0379.
  trans-4-Carboxymethylenebut-2-en-4-olide => 2-Maleylacetate. trans-4-Carboxymethylenebut-2-en-4-olide + H2O <=> 2-Maleylacetate (R06838, EC 3.1.1.45). Catalysed by carboxymethylenebutenolidase: EKH55_0379.
  2,4-Dichlorophenol => 3,5-Dichlorocatechol. 2,4-Dichlorophenol + Oxygen + NADPH + H+ <=> 3,5-Dichlorocatechol + NADP+ + H2O (R03997, EC 1.14.13.20). Catalysed by 2,4-dichlorophenol 6-monooxygenase: EKH55_4641.
  4-Chlorophenol => 4-Chlorocatechol. 4-Chlorophenol + Oxygen + NADPH + H+ <=> 4-Chlorocatechol + NADP+ + H2O (R05441, EC 1.14.13.20). Catalysed by 2,4-dichlorophenol 6-monooxygenase: EKH55_4641.
  4-Chlorocatechol => 3-Chloro-cis,cis-muconate. 4-Chlorocatechol + Oxygen <=> 3-Chloro-cis,cis-muconate (R04258, EC 1.13.11.1). Catalysed by catechol 1,2-dioxygenase: EKH55_1608, EKH55_4343.
  cis-4-Carboxymethylenebut-2-en-4-olide => 2-Maleylacetate. cis-4-Carboxymethylenebut-2-en-4-olide + H2O <=> 2-Maleylacetate (R03893, EC 3.1.1.45). Catalysed by carboxymethylenebutenolidase: EKH55_0379.
  3-Chloro-cis,cis-muconate => Protoanemonin. 3-Chloro-cis,cis-muconate <=> Protoanemonin + Hydrochloric acid + CO2 (R05390, EC 5.5.1.1). Catalysed by muconate cycloisomerase: EKH55_4341.
  Protoanemonin => cis-Acetylacrylate. Protoanemonin + H2O <=> cis-Acetylacrylate (R05510, EC 3.1.1.45). Catalysed by carboxymethylenebutenolidase: EKH55_0379.
  4-Chlorocatechol => 5-Chloro-2-hydroxymuconic semialdehyde. 4-Chlorocatechol + Oxygen <=> 5-Chloro-2-hydroxymuconic semialdehyde (R05406, EC 1.13.11.2). Catalysed by catechol 2,3-dioxygenase: EKH55_0616.
  Tetrachlorocatechol => Tetrachloro-cis,cis-muconate. Tetrachlorocatechol + Oxygen <=> Tetrachloro-cis,cis-muconate (R09134, EC 1.13.11.1). Catalysed by catechol 1,2-dioxygenase: EKH55_1608, EKH55_4343.
  2,3,5-Trichlorodienelactone => 2,3,5-Trichloromaleylacetate. 2,3,5-Trichlorodienelactone + H2O <=> 2,3,5-Trichloromaleylacetate (R09136, EC 3.1.1.45). Catalysed by carboxymethylenebutenolidase: EKH55_0379.
  2,3,5-Trichloromaleylacetate => 2,4-Dichloro-3-oxoadipate. 2,3,5-Trichloromaleylacetate + 2 NADH + 2 H+ <=> 2,4-Dichloro-3-oxoadipate + 2 NAD+ + Hydrochloric acid (R09137, EC 1.3.1.32). Catalysed by maleylacetate reductase: EKH55_4635.
  2,3,5-Trichloromaleylacetate => 2,4-Dichloro-3-oxoadipate. 2,3,5-Trichloromaleylacetate + 2 NADPH + 2 H+ <=> 2,4-Dichloro-3-oxoadipate + 2 NADP+ + Hydrochloric acid (R09138, EC 1.3.1.32). Catalysed by maleylacetate reductase: EKH55_4635.

Other genes on the map:
  EKH55_0549: Hydrolase
